A KEGG organism pathway
Organism: Brugia malayi (filaria) (Eukaryotes > Animals > other Ecdysozoa > Nematodes)
Projected from a reference pathway through KEGG orthologs, so not all of it need apply to this organism.
Only part of this genome's gene assignments is listed here.

Reactions
- Globoside => Globotriaosylceramide. H2O + Globoside <=> N-Acetyl-D-galactosamine + Globotriaosylceramide (R05963, EC 3.2.1.52). Catalysed by hexosaminidase: Bma-hex-1 (BM_BM5792).
- Forssman antigen => Globoside. H2O + Forssman antigen <=> N-Acetyl-D-galactosamine + Globoside (R05966, EC 3.2.1.49). Catalysed by alpha-N-acetylgalactosaminidase: Bma-gana-1 (BM_BM5269).

This pathway is Glycosphingolipid biosynthesis - globo and isoglobo series - Brugia malayi (filaria).
KEGG pathway bmy00603
Class: Metabolism > Glycan biosynthesis and metabolism
